EMBL GEMs Legionella worsleiensis ATCC 49508: Alanine and Aspartate Metabolism
Organism: Legionella worsleiensis ATCC 49508
6 reactions and 6 genes.
The model file names no subsystems; reactions are grouped by the subsystem or pathway that their identifiers have in BiGG, VMH, KEGG or MetaCyc, so a group may be only a fragment of its pathway.

1. Alanine racemase (ALAR), EC 5.1.1.1
   L-Alanine ⇌ D-Alanine  (cytosol)
   Genes: WP_058492250.1 or WP_058494164.1

2. L-alanine transaminase (ALATA_L), EC 2.6.1.2
   2-Oxoglutarate + L-Alanine ⇌ L-Glutamate + Pyruvate  (cytosol)
   Genes: WP_058493850.1

3. Aspartate transaminase (ASPTA), EC 2.6.1.1
   2-Oxoglutarate + L-Aspartate ⇌ L-Glutamate + Oxaloacetate  (cytosol)
   Genes: WP_058492449.1

4. L-asparaginase (ASNN), EC 3.5.1.38
   L-Asparagine + H2O → L-Aspartate + Ammonium  (cytosol)
   Genes: WP_058493125.1

5. L-aspartate oxidase (ASPO1), EC 1.4.3.2
   L-Aspartate + H2O + O2 → Hydrogen peroxide + Ammonium + Oxaloacetate  (cytosol)
   Genes: WP_058494237.1

6. L-asparaginase (ASNNpp), EC 3.5.1.38
   L-Asparagine + H2O → L-Aspartate + Ammonium  (periplasm)
   Genes: WP_058493125.1